Organism: Cohnella nanjingensis. Proteins placed by automatic annotation (unreviewed entries).

Sub-pathway: L-threonine from L-aspartate
Step 1 of 5: aspartate kinase (EC 2.7.2.4). Genes: H7C19_31785 (A0A7X0VII5)
  L-aspartate + ATP = 4-phospho-L-aspartate + ADP [RHEA:23776]
Step 2 of 5: aspartate-semialdehyde dehydrogenase (EC 1.2.1.11). Genes: asd (H7C19_19430, A0A7X0RSG4)
  L-aspartate 4-semialdehyde + phosphate + NADP(+) = 4-phospho-L-aspartate + NADPH + H(+) [RHEA:24284]
Step 3 of 5: homoserine dehydrogenase (EC 1.1.1.3). Genes: H7C19_26580 (A0A7X0RVA9)
  L-homoserine + NADP(+) = L-aspartate 4-semialdehyde + NADPH + H(+) [RHEA:15761]
Step 4 of 5: homoserine kinase (EC 2.7.1.39). Genes: thrB (H7C19_26585, A0A7X0RVC9)
  L-homoserine + ATP = O-phospho-L-homoserine + ADP + H(+) [RHEA:13985]
Step 5 of 5: threonine synthase (EC 4.2.3.1). Genes: H7C19_13935 (A0A7X0RQE3)
  O-phospho-L-homoserine + H2O = L-threonine + phosphate [RHEA:10840]

Pathway: L-threonine biosynthesis (amino-acid biosynthesis) in Cohnella nanjingensis.
